Pathway: Porphyrin metabolism - Caldicellulosiruptor naganoensis
KEGG pathway cnag00860
Organism: Caldicellulosiruptor naganoensis (Prokaryotes > Bacteria > other Bacillota > Caldicellulosiruptor)
The steps and any description are KEGG's general ones. This genome's genes are matched to them by orthology.
Only part of this genome's gene assignments is listed here.
Class: Metabolism > Metabolism of cofactors and vitamins

Porphyrins are a group of chemical compounds with the backbone ring structure consisting of four linked pyrrole units. Metal complexes of porphyrins, as well as those of corrinoids with the one-carbon shorter ring structure, play important biological roles. They include iron-containing heme, magnesium-containing chlorophyll, nickel-containing coenzyme F430 and cobalt-containing cobamide (such as vitamin B12 coenzyme) as shown in this map.

## Reactions
  L-Glutamate => L-Glutamyl-tRNA(Glu). tRNA(Glu) + L-Glutamate + ATP <=> L-Glutamyl-tRNA(Glu) + Diphosphate + AMP (R05578, EC 6.1.1.17). Catalysed by glutamyl-tRNA synthetase: gltX (OTJ99_001093).
  Fe2+ => Fe3+. Oxygen + 4 Fe2+ + 4 H+ <=> 4 Fe3+ + 2 H2O (R00078, EC 1.16.3.1). Catalysed by bacterioferritin: OTJ99_000967.
